# beta-Lactam resistance - Pelodictyon luteolum
KEGG pathway plt01501
Organism: Pelodictyon luteolum (Prokaryotes > Bacteria > Chlorobiota > Pelodictyon)
Projected from a reference pathway through KEGG orthologs, so not all of it need apply to this organism.
Class: Human Diseases > Drug resistance: antimicrobial

Interactions and regulation (reference wiring, genes placed by orthology):
* Key: -> activation, -| inhibition, => induced expression, =| repressed expression, --- binding, -+- dissociation, ..> indirect effect, -/- lost interaction, ... state change.
* beta-Lactam antibiotics -| Plut_1945 [mrcA]; Plut_0571 [mrdA]; Plut_2116 [ftsI]; the complex of Plut_0807 [acrB]/Plut_1999 [acrB] + Plut_0806 [acrA] + Plut_0057 [tolC] group (Plut_0057 [tolC], Plut_0494 [tolC], Plut_0710 [tolC], Plut_0733 [tolC], Plut_0872 [tolC], Plut_1333 [tolC], Plut_2001 [tolC], Plut_0808 [oprM])

Genes:
* Plut_0125: beta-N-acetylglucosaminidase [K01207; EC 3.2.1.52]
* Plut_2055: glycosyl hydrolase, family 3 [K01207; EC 3.2.1.52]
* Plut_0806: Secretion protein HlyD [K03585]
* Plut_0807: Hydrophobe/amphiphile efflux-1 HAE1 [K18138]
* Plut_1999: AcrB/AcrD/AcrF family protein [K18138]
* Plut_0808: RND efflux system, outer membrane lipoprotein, NodT [K18139]
* Plut_0057: outer membrane protein, putative [K12340]
* Plut_0494: FusA/NodT family protein [K12340]
* Plut_0710: Outer membrane protein-like protein [K12340]
* Plut_0733: outer membrane efflux protein, putative [K12340]
* Plut_0872: Outer membrane protein-like protein [K12340]
* Plut_1333: outer membrane efflux protein, putative [K12340]
* Plut_2001: LipD protein, putative [K12340]
* Plut_1945: Penicillin-binding protein 1A [K05366; EC 2.4.99.28, 3.4.16.4]
* Plut_0571: peptidoglycan glycosyltransferase [K05515; EC 3.4.16.4]
* Plut_2116: Peptidoglycan glycosyltransferase [K03587; EC 3.4.16.4]
